MapMan bin: Chromatin organisation > post-translational histone modification > histone deacetylation > HD1 histone deacetylase family > class-I histone deacetylase activities > HDA9-PWR deacetylation complex
Species: Citrus clementina
Database: MapMan bin assignment (PLAZA 5.0)
Identifier: 12.3.2.1.1.1
Parent bin: Chromatin organisation > post-translational histone modification > histone deacetylation > HD1 histone deacetylase family > class-I histone deacetylase activities
Child terms with annotated genes: Chromatin organisation > post-translational histone modification > histone deacetylation > HD1 histone deacetylase family > class-I histone deacetylase activities > HDA9-PWR deacetylation complex > deacetylase component HDA9 (1); Chromatin organisation > post-translational histone modification > histone deacetylation > HD1 histone deacetylase family > class-I histone deacetylase activities > HDA9-PWR deacetylation complex > component PWR (1); Chromatin organisation > post-translational histone modification > histone deacetylation > HD1 histone deacetylase family > class-I histone deacetylase activities > HDA9-PWR deacetylation complex > component HOS15 (1)

Chromatin organisation > post-translational histone modification > histone deacetylation > HD1 histone deacetylase family > class-I histone deacetylase activities > HDA9-PWR deacetylation complex > deacetylase component HDA9 (1):
- LOC18034716 (histone deacetylase 9)

Chromatin organisation > post-translational histone modification > histone deacetylation > HD1 histone deacetylase family > class-I histone deacetylase activities > HDA9-PWR deacetylation complex > component PWR (1):
LOC18045636

Chromatin organisation > post-translational histone modification > histone deacetylation > HD1 histone deacetylase family > class-I histone deacetylase activities > HDA9-PWR deacetylation complex > component HOS15 (1):
- LOC18035836 (WD40 repeat-containing protein HOS15)
